# Taurine Metabolism (SMP0381464)

Organism: Prevotella intermedia ATCC 25611 = DSM 20706
Category: Metabolite Pathway / Metabolic
Propagated by homology from SMP0000797

## Proteins
Cardiolipin synthase; ABC transporter permease; ABC transporter

## Genes in the diagram
BWX39_05110, BWX39_08215, BWX39_07080, BWX39_03425

## Compounds and other labels in the diagram
ABC Transporter; Adenosine diphosphate; Adenosine triphosphate; Aminoacetaldehyde; Carbon dioxide; Hydrogen Ion; Oxoglutaric acid; Oxygen; Phosphate; Protein; Succinic acid; Sulfite; Taurine; Water

## Summary
Taurine enters into the cytoplasm through a taurine ATP-binding cassette (ABC) transporters. Once inside, the enzyme taurine dioxygenase encourages the interaction between taurine, oxoglutaric acid and oxygen resulting in the release of succinic acid, sulfite, aminoacetaldehyde, and carbon dioxide.